1,4-dihydroxy-2-naphthoate biosynthesis in Nostoc sphaeroides CCNUC1

Class: Quinol/quinone metabolism. Proteins placed by automatic annotation (unreviewed entries).

Sub-pathway: 1,4-dihydroxy-2-naphthoate from chorismate
Step 2 of 7: 2-succinyl-5-enolpyruvyl-6-hydroxy-3-cyclohexene-1-carboxylic-acid synthase (EC 2.2.1.9). Genes: menD (GXM_03178, A0A5P8VZE6)
  isochorismate + 2-oxoglutarate + H(+) = 5-enolpyruvoyl-6-hydroxy-2-succinyl-cyclohex-3-ene-1-carboxylate + CO2 [RHEA:25593]
Step 3 of 7: 2-succinyl-6-hydroxy-2,4-cyclohexadiene-1-carboxylate synthase (EC 4.2.99.20). Genes: menH (GXM_05680, A0A5P8W640)
  5-enolpyruvoyl-6-hydroxy-2-succinyl-cyclohex-3-ene-1-carboxylate = (1R,6R)-6-hydroxy-2-succinyl-cyclohexa-2,4-diene-1-carboxylate + pyruvate [RHEA:25597]
Step 4 of 7: o-succinylbenzoate synthase (EC 4.2.1.113). Genes: menC (GXM_01463, A0A5P8VUD3)
  (1R,6R)-6-hydroxy-2-succinyl-cyclohexa-2,4-diene-1-carboxylate = 2-succinylbenzoate + H2O [RHEA:10196]
Step 6 of 7: 1,4-dihydroxy-2-naphthoyl-CoA synthase (EC 4.1.3.36). Genes: menB (GXM_03175, A0A5P8VZ37)
  2-succinylbenzoyl-CoA + H(+) = 1,4-dihydroxy-2-naphthoyl-CoA + H2O [RHEA:26562]
Step 7 of 7: 1,4-dihydroxy-2-naphthoyl-CoA hydrolase (EC 3.1.2.28). Genes: GXM_01465 (A0A5P8VUB2)
  1,4-dihydroxy-2-naphthoyl-CoA + H2O = 1,4-dihydroxy-2-naphthoate + CoA + H(+) [RHEA:26309]
